One subsystem of AGORA2 Dialister succinatiphilus YIT 11850, a genome-scale metabolic model of Dialister succinatiphilus YIT 11850, version 2.01: 3 reactions and 3 genes.

1. acetolactate decarboxylase, EC 4.1.1.5
   (S)-2-Acetolactate + H+ -> (R)-Acetoin + CO2  (cytosol)
   Genes: g.27482.CDS.335
   MetaNetX MNXR79588

2. acyl-CoA dehydrogenase (butanoyl-CoA), EC 1.3.8.1
   crotonoyl-CoA(4-) + H+ + NADH <-> Butanoyl-CoA + NAD+  (cytosol)
   Genes: g.27482.CDS.878
   MetaNetX MNXR410

3. acetoacetyl-CoA reductase, EC 1.1.1.36
   Acetoacetyl-CoA + H+ + NADPH <-> (S)-3-hydroxybutanoyl-CoA(4-) + NADP+  (cytosol)
   Genes: g.27482.CDS.1483 or g.27482.CDS.1483
   MetaNetX MNXR5688

Subsystem: Butanoate metabolism